UDP-alpha-D-glucuronate biosynthesis in Aspergillus sclerotioniger CBS 115572

Class: Nucleotide-sugar biosynthesis. Proteins placed by automatic annotation (unreviewed entries).

Sub-pathway: UDP-alpha-D-glucuronate from UDP-alpha-D-glucose
Step 1 of 1: UDP-glucose 6-dehydrogenase (EC 1.1.1.22). Genes: BO94DRAFT_507868 (A0A317XBL6), BO94DRAFT_223698 (A0A317XC53)
  UDP-alpha-D-glucose + 2 NAD(+) + H2O = UDP-alpha-D-glucuronate + 2 NADH + 3 H(+) [RHEA:23596]
